Pathway: Non-homologous end-joining - Pseudonaja textilis (eastern brown snake)
KEGG pathway ptex03450
Organism: Pseudonaja textilis (eastern brown snake) (Eukaryotes > Animals > Reptiles > Squamata)
Projected from a reference pathway through KEGG orthologs, so not all of it need apply to this organism.
Class: Genetic Information Processing > Replication and repair

Genes
  DNTT (113442751): DNA nucleotidylexotransferase [K00977; EC 2.7.7.31]
  POLL (113436663): DNA polymerase lambda [K03512; EC 2.7.7.7, 4.2.99.-]
  POLM (113445763): DNA polymerase mu [K03513; EC 2.7.7.7]
  FEN1 (113449116): flap endonuclease-1 [K04799; EC 3.1.-.-]
  113451793: flap endonuclease-1 [K04799; EC 3.1.-.-]
  PRKDC (113435437): DNA-dependent protein kinase catalytic subunit [K06642; EC 2.7.11.1]
  LIG4 (113440911): DNA ligase 4 [K10777; EC 6.5.1.1]
  MRE11 (113440449): double-strand break repair protein MRE11 [K10865]
  RAD50 (113433730): DNA repair protein RAD50 [K10866; EC 3.6.-.-]
  XRCC6 (113434100): ATP-dependent DNA helicase 2 subunit 1 [K10884]
  XRCC5 (113441160): ATP-dependent DNA helicase 2 subunit 2 [K10885]
  XRCC4 (113448155): DNA-repair protein XRCC4 [K10886]
  DCLRE1C (113444419): DNA cross-link repair 1C protein [K10887; EC 3.1.-.-]
  NHEJ1 (113441167): non-homologous end-joining factor 1 [K10980]
